Adenosylcobalamin biosynthesis in Halovulum dunhuangense

Class: Cofactor biosynthesis. Proteins placed by automatic annotation (unreviewed entries).

Sub-pathway: adenosylcobalamin from cob(II)yrinate a,c-diamide
Step 2 of 7: corrinoid adenosyltransferase (EC 2.5.1.17). Genes: HMH01_13920 (A0A849L5J9)
  2 cob(II)alamin + reduced [electron-transfer flavoprotein] + 2 ATP = 2 adenosylcob(III)alamin + 2 triphosphate + oxidized [electron-transfer flavoprotein] + 3 H(+) [RHEA:28671]
  2 cob(II)yrinate a,c diamide + reduced [electron-transfer flavoprotein] + 2 ATP = 2 adenosylcob(III)yrinate a,c-diamide + 2 triphosphate + oxidized [electron-transfer flavoprotein] + 3 H(+) [RHEA:11528]
